# translation elongation pathway

Organism: Chinchilla lanigera
Source: Rat Genome Database Pathway Ontology annotations
Evidence codes: ISO sequence orthology

Translation elongation involves sampling of aminoacyl-tRNAs until a cognate tRNA is found followed by peptidyl transfer and translocation reactions. The iterative step continues until a stop codon is read or other events stall the ribosome.

Genes annotated directly (3):
- Eef1a1 (eukaryotic translation elongation factor 1 alpha 1): ISO PMID:23746255
- Eef1b2 (eukaryotic translation elongation factor 1 beta 2): ISO PMID:22751155
- Eef2 (eukaryotic translation elongation factor 2): ISO PMID:23746255

Identifier: PW:0000581
Parent terms: part of translation pathway
